Hydrogen sulfide biosynthesis in Glarea lozoyensis ATCC 20868

Class: Sulfur metabolism. Proteins placed by automatic annotation (unreviewed entries).

Sub-pathway: sulfite from sulfate
Step 1 of 3: sulfate adenylyltransferase (EC 2.7.7.4); adenylyl-sulfate kinase (EC 2.7.1.25). Genes: MET3 (GLAREA_12150, S3E0K7)
  sulfate + ATP + H(+) = adenosine 5'-phosphosulfate + diphosphate [RHEA:18133]
  adenosine 5'-phosphosulfate + ATP = 3'-phosphoadenylyl sulfate + ADP + H(+) [RHEA:24152]
